Sucrose biosynthesis in Musa acuminata subsp. malaccensis

Class: Glycan biosynthesis. Proteins placed by automatic annotation (unreviewed entries).

Sub-pathway: sucrose from D-fructose 6-phosphate and UDP-alpha-D-glucose
Step 1 of 2: sucrose-phosphate synthase (EC 2.4.1.14). Genes: Ma04_g06090 (A0A804ILL0), Ma04_g16190 (A0A804IQA8), Ma06_g18890 (A0A804JHT5), Ma09_g23020 (A0A804KMQ3)
  beta-D-fructose 6-phosphate + UDP-alpha-D-glucose = sucrose 6(F)-phosphate + UDP + H(+) [RHEA:22172]
Step 2 of 2: sucrose-phosphate phosphatase (EC 3.1.3.24). Genes: Ma07_g28770 (A0A804K113), Ma11_g12220 (A0A804L716)
  sucrose 6(F)-phosphate + H2O = sucrose + phosphate [RHEA:19289]
